Protein homeostasis > ubiquitin-proteasome system > ubiquitin-fold protein conjugation > Cullin-based ubiquitylation complexes
Lotus japonicus, MapMan bin assignment (PLAZA 5.0)

Identifier: 19.2.2.8
Parent bin: Protein homeostasis > ubiquitin-proteasome system > ubiquitin-fold protein conjugation
Child terms with annotated genes: Protein homeostasis > ubiquitin-proteasome system > ubiquitin-fold protein conjugation > Cullin-based ubiquitylation complexes > SKP1-CUL1-FBX (SCF) E3 ubiquitin ligase complexes (101); Protein homeostasis > ubiquitin-proteasome system > ubiquitin-fold protein conjugation > Cullin-based ubiquitylation complexes > CUL3-BTB E3 ubiquitin ligase complexes (40); Protein homeostasis > ubiquitin-proteasome system > ubiquitin-fold protein conjugation > Cullin-based ubiquitylation complexes > CUL4-DDB1 E3 ubiquitin ligase complexes (14)

Protein homeostasis > ubiquitin-proteasome system > ubiquitin-fold protein conjugation > Cullin-based ubiquitylation complexes > SKP1-CUL1-FBX (SCF) E3 ubiquitin ligase complexes (101):
Lj1g0016208, Lj6g0019161, Lj5g0005331, Lj5g0004151, Lj5g0024573, Lj6g0021912, Lj3g0000411, Lj3g0018906, Lj5g0009403, Lj1g0021192, Lj1g0002475, Lj5g0021290, LjContig00564g0015742, Lj3g0012550, Lj1g0002235, Lj4g0003896, Lj1g0001712, Lj1g0004628, Lj4g0001610, Lj3g0007984, Lj3g0024240, Lj3g0008163, Lj1g0027415, Lj1g0004319, Lj4g0025766,
Lj1g0000526, Lj5g0015812, Lj1g0004586, Lj2g0005081, Lj1g0001411, Lj1g0024236, Lj3g0021936, Lj6g0017026, Lj4g0026547, Lj6g0001868, Lj1g0005957, Lj2g0028230, Lj5g0025025, Lj1g0004080, Lj3g0011404, Lj6g0014323, Lj1g0007056, Lj1g0001568, Lj4g0010008, Lj4g0002358, Lj5g0015963, Lj3g0011633, Lj4g0025683, Lj2g0026007, Lj2g0021209,
Lj5g0016746, Lj2g0018871, Lj5g0027346, Lj3g0026743, Lj6g0014531, Lj4g0001187, Lj3g0014359, Lj1g0014794, Lj2g0025952, Lj2g0022361, Lj1g0014198, Lj2g0027921, Lj4g0007807, Lj4g0011279, Lj6g0015131, Lj1g0004366, Lj1g0023277, Lj6g0010833, Lj1g0007597, Lj4g0007474, Lj5g0016065, Lj2g0007827, Lj1g0025325, Lj5g0011900, Lj3g0004247,
Lj3g0013196, Lj1g0002866, Lj6g0027065, Lj1g0023224, Lj1g0023827, Lj4g0007372, Lj2g0008244, Lj2g0019500, Lj6g0009082, Lj2g0012289, Lj1g0006325, Lj6g0008383, Lj6g0014268, Lj1g0000041, Lj6g0019357, Lj4g0008829, Lj1g0006789, Lj3g0003098, Lj3g0003676, Lj5g0004910, Lj6g0027783, Lj4g0021109, Lj2g0023053, Lj6g0024853, Lj6g0011599,
Lj3g0026954

Protein homeostasis > ubiquitin-proteasome system > ubiquitin-fold protein conjugation > Cullin-based ubiquitylation complexes > CUL3-BTB E3 ubiquitin ligase complexes (40):
Lj1g0002843 Lj1g0002849 Lj1g0003079 Lj1g0007647 Lj1g0011818 Lj1g0012097 Lj1g0015529 Lj1g0017464 Lj2g0001521 Lj2g0005561 Lj2g0010926 Lj2g0017522 Lj2g0020555 Lj2g0023657 Lj3g0000738 Lj3g0002237 Lj3g0010844 Lj3g0011863 Lj3g0012829 Lj3g0017380 Lj3g0019442 Lj3g0025370 Lj3g0025863 Lj3g0026077 Lj3g0026639
Lj4g0011309 Lj4g0014549 Lj4g0022563 Lj4g0025790 Lj5g0001400 Lj5g0001597 Lj5g0012158 Lj5g0025703 Lj6g0005625 Lj6g0006353 Lj6g0012200 Lj6g0014265 LjContig00081g0014690 LjContig00095g0007864 LjContig00564g0021617

Protein homeostasis > ubiquitin-proteasome system > ubiquitin-fold protein conjugation > Cullin-based ubiquitylation complexes > CUL4-DDB1 E3 ubiquitin ligase complexes (14):
Lj1g0002370 Lj1g0004448 Lj3g0014884 Lj3g0021909 Lj3g0024238 Lj4g0005387 Lj4g0011653 Lj4g0015667 Lj5g0008266 Lj6g0003521 Lj6g0025210 LjContig00029g0026581 LjContig00222g0014398 LjContig00312_ERROPOS870357g0004768
